Pathway: Arginine and proline metabolism - Acetobacter pomorum
KEGG pathway apom00330
Organism: Acetobacter pomorum (Prokaryotes > Bacteria > Alphaproteobacteria > Acetobacter)
The steps and any description are KEGG's general ones. This genome's genes are matched to them by orthology.
Only part of this genome's gene assignments is listed here.
Class: Metabolism > Amino acid metabolism

## Proline biosynthesis, glutamate => proline (module M00015, complete in this genome)
Step 1: L-Glutamate => L-Glutamyl 5-phosphate. ATP + L-Glutamate <=> ADP + L-Glutamyl 5-phosphate (R00239, EC 2.7.2.11). Catalysed by glutamate 5-kinase: CPF11_10805.
Step 2: L-Glutamyl 5-phosphate => L-Glutamate 5-semialdehyde. L-Glutamate 5-semialdehyde + Orthophosphate + NADP+ <=> L-Glutamyl 5-phosphate + NADPH + H+ (R03313, EC 1.2.1.41). Catalysed by glutamate-5-semialdehyde dehydrogenase: CPF11_05405.
Step 3: L-Glutamate 5-semialdehyde <=> (S)-1-Pyrroline-5-carboxylate. L-Glutamate 5-semialdehyde <=> (S)-1-Pyrroline-5-carboxylate + H2O (R03314). Non-enzymatic.
Step 4: (S)-1-Pyrroline-5-carboxylate <=> L-Proline. L-Proline + NADP+ <=> (S)-1-Pyrroline-5-carboxylate + NADPH + H+ (R01251, EC 1.5.1.2). Catalysed by pyrroline-5-carboxylate reductase: CPF11_07600.

## Polyamine biosynthesis, arginine => ornithine => putrescine (module M00134, complete in this genome)
Step 1: L-Arginine => L-Ornithine. L-Arginine + H2O <=> L-Ornithine + Urea (R00551, EC 3.5.3.1). Catalysed by arginase: CPF11_09000.
Step 2: L-Ornithine => Putrescine. L-Ornithine <=> Putrescine + CO2 (R00670, EC 4.1.1.17). Catalysed by ornithine decarboxylase: CPF11_08170.

## Proline degradation, proline => glutamate (module M00970, complete in this genome)
Step 1: L-Proline => (S)-1-Pyrroline-5-carboxylate. L-Proline + Quinone <=> (S)-1-Pyrroline-5-carboxylate + Hydroquinone (R01253, EC 1.5.5.2). Catalysed by RHH-type transcriptional regulator, proline utilization regulon repressor / proline dehydrogenase / delta 1-pyrroline-5-carboxylate dehydrogenase: putA (CPF11_03940).
Step 2: (S)-1-Pyrroline-5-carboxylate <=> L-Glutamate 5-semialdehyde. L-Glutamate 5-semialdehyde <=> (S)-1-Pyrroline-5-carboxylate + H2O (R03314). Non-enzymatic.
Step 3: L-Glutamate 5-semialdehyde => L-Glutamate. L-Glutamate 5-semialdehyde + NADP+ + H2O <=> L-Glutamate + NADPH + H+ (R13148, EC 1.2.1.88). Catalysed by RHH-type transcriptional regulator, proline utilization regulon repressor / proline dehydrogenase / delta 1-pyrroline-5-carboxylate dehydrogenase: putA.

## Polyamine biosynthesis, arginine => agmatine => putrescine => spermidine (module M00133, partly present)
Step 1: L-Arginine => Agmatine. Reaction R00566.
Step 2: Agmatine => Putrescine. Reaction R01157.
Step 3: New starting compound: S-Adenosyl-L-methionine => S-Adenosylmethioninamine. S-Adenosyl-L-methionine + H+ <=> S-Adenosylmethioninamine + CO2 (R00178, EC 4.1.1.50). Catalysed by S-adenosylmethionine decarboxylase: speD (CPF11_08610).
Step 4: S-Adenosylmethioninamine + Putrescine => Spermidine. S-Adenosylmethioninamine + Putrescine <=> 5'-Methylthioadenosine + Spermidine (R01920, EC 2.5.1.16). Catalysed by spermidine synthase: CPF11_08615.

## Further reactions
  N4-Acetylaminobutanal => 4-Acetamidobutanoate. N4-Acetylaminobutanal + NAD+ + H2O <=> 4-Acetamidobutanoate + NADH + H+ (R05050, EC 1.2.1.3). Catalysed by aldehyde dehydrogenase (NAD+): CPF11_10225, CPF11_13310.
  gamma-Glutamyl-gamma-aminobutyraldehyde => 4-(L-gamma-Glutamylamino)butanoate. gamma-Glutamyl-gamma-aminobutyraldehyde + NAD+ + H2O <=> 4-(L-gamma-Glutamylamino)butanoate + NADH + H+ (R07417, EC 1.2.1.99). Catalysed by 4-(gamma-glutamylamino)butanal dehydrogenase: CPF11_13705.
  gamma-Glutamyl-gamma-aminobutyraldehyde => 4-(L-gamma-Glutamylamino)butanoate. gamma-Glutamyl-gamma-aminobutyraldehyde + NADP+ + H2O <=> 4-(L-gamma-Glutamylamino)butanoate + NADPH + H+ (R07418, EC 1.2.1.99). Catalysed by 4-(gamma-glutamylamino)butanal dehydrogenase: CPF11_13705.
  (S)-1-Pyrroline-5-carboxylate <=> L-Proline. L-Proline + NAD+ <=> (S)-1-Pyrroline-5-carboxylate + NADH + H+ (R01248, EC 1.5.1.2). Catalysed by pyrroline-5-carboxylate reductase: CPF11_07600.
  4-Aminobutyraldehyde => 4-Aminobutanoate. 4-Aminobutyraldehyde + NADP+ + H2O <=> 4-Aminobutanoate + NADPH + H+ (R01986, EC 1.2.1.3). Catalysed by aldehyde dehydrogenase (NAD+): CPF11_10225, CPF11_13310.
  4-Aminobutyraldehyde => 4-Aminobutanoate. 4-Aminobutyraldehyde + NAD+ + H2O <=> 4-Aminobutanoate + NADH + H+ (R02549, EC 1.2.1.3). Catalysed by aldehyde dehydrogenase (NAD+): CPF11_10225, CPF11_13310.
  Creatinine <=> Creatine. Creatinine + H2O <=> Creatine (R01884, EC 3.5.2.10). Catalysed by creatinine amidohydrolase: CPF11_07285.
  L-Glutamate 5-semialdehyde => L-Glutamate. L-Glutamate 5-semialdehyde + NAD+ + H2O <=> L-Glutamate + NADH + H+ (R00245, EC 1.2.1.88). Catalysed by RHH-type transcriptional regulator, proline utilization regulon repressor / proline dehydrogenase / delta 1-pyrroline-5-carboxylate dehydrogenase: putA.
  (S)-1-Pyrroline-5-carboxylate => L-Glutamate. (S)-1-Pyrroline-5-carboxylate + NAD+ + 2 H2O <=> L-Glutamate + NADH + H+ (R00707, EC 1.2.1.88). Catalysed by RHH-type transcriptional regulator, proline utilization regulon repressor / proline dehydrogenase / delta 1-pyrroline-5-carboxylate dehydrogenase: putA.
  L-1-Pyrroline-3-hydroxy-5-carboxylate => Hydroxyproline. Hydroxyproline + NAD+ <=> L-1-Pyrroline-3-hydroxy-5-carboxylate + NADH + H+ (R03291, EC 1.5.1.2). Catalysed by pyrroline-5-carboxylate reductase: CPF11_07600.
  L-1-Pyrroline-3-hydroxy-5-carboxylate => Hydroxyproline. Hydroxyproline + NADP+ <=> L-1-Pyrroline-3-hydroxy-5-carboxylate + NADPH + H+ (R03293, EC 1.5.1.2). Catalysed by pyrroline-5-carboxylate reductase: CPF11_07600.
  L-4-Hydroxyglutamate semialdehyde => L-erythro-4-Hydroxyglutamate. L-erythro-4-Hydroxyglutamate + NADH + H+ <=> L-4-Hydroxyglutamate semialdehyde + NAD+ + H2O (R05051, EC 1.2.1.88). Catalysed by RHH-type transcriptional regulator, proline utilization regulon repressor / proline dehydrogenase / delta 1-pyrroline-5-carboxylate dehydrogenase: putA.
  L-erythro-4-Hydroxyglutamate => (4R)-4-Hydroxy-2-oxoglutarate. L-erythro-4-Hydroxyglutamate + 2-Oxoglutarate <=> (4R)-4-Hydroxy-2-oxoglutarate + L-Glutamate (R05052, EC 2.6.1.1). Catalysed by aspartate aminotransferase: CPF11_10445, CPF11_10450.
  L-1-Pyrroline-3-hydroxy-5-carboxylate => L-erythro-4-Hydroxyglutamate. L-1-Pyrroline-3-hydroxy-5-carboxylate + NAD+ + 2 H2O <=> L-erythro-4-Hydroxyglutamate + NADH + H+ (R04444, EC 1.2.1.88). Catalysed by RHH-type transcriptional regulator, proline utilization regulon repressor / proline dehydrogenase / delta 1-pyrroline-5-carboxylate dehydrogenase: putA.
  L-1-Pyrroline-3-hydroxy-5-carboxylate => L-erythro-4-Hydroxyglutamate. L-1-Pyrroline-3-hydroxy-5-carboxylate + NADP+ + 2 H2O <=> L-erythro-4-Hydroxyglutamate + NADPH + H+ (R04445, EC 1.2.1.88). Catalysed by RHH-type transcriptional regulator, proline utilization regulon repressor / proline dehydrogenase / delta 1-pyrroline-5-carboxylate dehydrogenase: putA.
  1-Pyrroline-2-carboxylate => L-Proline. L-Proline + NAD+ <=> 1-Pyrroline-2-carboxylate + NADH + H+ (R01246, EC 1.5.1.1). Catalysed by 1-piperideine-2-carboxylate/1-pyrroline-2-carboxylate reductase [NAD(P)H]: CPF11_03415.
  1-Pyrroline-2-carboxylate => L-Proline. L-Proline + NADP+ <=> 1-Pyrroline-2-carboxylate + NADPH + H+ (R01249, EC 1.5.1.1). Catalysed by 1-piperideine-2-carboxylate/1-pyrroline-2-carboxylate reductase [NAD(P)H]: CPF11_03415.
  Peptide => L-Proline. Peptide + H2O <=> L-Proline + Peptide (R00135, EC 3.4.11.5). Catalysed by proline iminopeptidase: pip (CPF11_11255).

## Modules complete in this genome
  Polyamine biosynthesis, arginine => ornithine => putrescine (M00134)
  Proline biosynthesis, glutamate => proline (M00015)
  Proline degradation, proline => glutamate (M00970)
